Organism: Danio rerio

Receptors in cell-cell communication lists:
1. cd44b: listed by CellChatDB, ConnectomeDB2025; SELE signalling; cell-cell contact; inferred from the human pair; PMID 26124272
2. glg1a: listed by CellChatDB, ConnectomeDB2025; SELE signalling; cell-cell contact; inferred from the human pair; PMID 11404363
3. cd44a: listed by CellChatDB; SELE signalling; cell-cell contact
4. glg1b: listed by CellChatDB; SELE signalling; cell-cell contact; PMID 11404363
5. sc:d0202: listed by ConnectomeDB2025; inferred from the human pair; PMID 14507735

Ligand: selp